Nitrogen metabolism - Veillonella parvula
KEGG pathway vpr00910
Organism: Veillonella parvula (Prokaryotes > Bacteria > other Bacillota > Veillonella)
Derived from the reference map by orthology, which does not show that the pathway is active here.
Class: Metabolism > Energy metabolism

Dissimilatory nitrate reduction, nitrate => ammonia (module M00530, partly present)
(1) Nitrate => Nitrite. Nitrite + Acceptor + H2O <=> Nitrate + Reduced acceptor (R00798, EC 1.7.99.-). Catalysed by nitrate reductase / nitrite oxidoreductase, alpha subunit: Vpar_0222; nitrate reductase / nitrite oxidoreductase, beta subunit: Vpar_0223; nitrate reductase gamma subunit: Vpar_0225. Alternatively: Nitrate + Hydroquinone <=> Nitrite + Quinone + H2O (R09497, EC 1.7.5.1). Catalysed by nitrate reductase / nitrite oxidoreductase, alpha subunit: Vpar_0222; nitrate reductase / nitrite oxidoreductase, beta subunit: Vpar_0223; nitrate reductase gamma subunit: Vpar_0225.
(2) Nitrite => Ammonia. Reaction R00787 or R05712. No gene is listed for this step.

Further reactions
  Nitric oxide => Nitrous oxide. 2 Nitric oxide + 2 Ferrocytochrome c + 2 H+ <=> Nitrous oxide + 2 Ferricytochrome c + H2O (R00294, EC 1.7.2.5). Catalysed by nitric oxide reductase subunit B: Vpar_1513.
  Carbamoyl phosphate => Carbamate. ATP + Carbamate <=> ADP + Carbamoyl phosphate (R01395, EC 2.7.2.2). Catalysed by carbamate kinase: Vpar_1269.
  Ammonia => L-Glutamine. ATP + L-Glutamate + Ammonia <=> ADP + Orthophosphate + L-Glutamine (R00253, EC 6.3.1.2). Catalysed by glutamine synthetase: Vpar_0890.
  L-Glutamate <=> Ammonia. L-Glutamate + NAD+ + H2O <=> 2-Oxoglutarate + Ammonia + NADH + H+ (R00243, EC 1.4.1.3). Catalysed by glutamate dehydrogenase (NAD(P)+): Vpar_1550.
  L-Glutamate <=> Ammonia. L-Glutamate + NADP+ + H2O <=> 2-Oxoglutarate + Ammonia + NADPH + H+ (R00248, EC 1.4.1.13, 1.4.1.3). Catalysed by glutamate dehydrogenase (NAD(P)+): Vpar_1550; glutamate synthase (NADPH) large chain: Vpar_1637; glutamate synthase (NADPH) small chain: Vpar_1719.
  L-Glutamine => L-Glutamate. 2 L-Glutamate + NADP+ <=> L-Glutamine + 2-Oxoglutarate + NADPH + H+ (R00114, EC 1.4.1.13). Catalysed by glutamate synthase (NADPH) large chain: Vpar_1637; glutamate synthase (NADPH) small chain: Vpar_1719.
  CO2 => HCO3-. HCO3- + H+ <=> CO2 + H2O (R10092, EC 4.2.1.1). Catalysed by carbonic anhydrase: Vpar_0233, Vpar_1311.
  Hydroxylamine => Ammonia. Ammonia + NAD+ + H2O <=> Hydroxylamine + NADH + H+ (R00143, EC 1.7.99.1). Catalysed by hydroxylamine reductase: Vpar_1524.
  2-Nitropropane => Nitrite. Ethylnitronate + Oxygen + Reduced FMN <=> Acetaldehyde + Nitrite + FMN + H2O (R00025, EC 1.13.12.16). Catalysed by nitronate monooxygenase: Vpar_0701.

Other genes on the map
  Vpar_0220: major facilitator superfamily MFS_1 [K02575]
